Predicted complex OSH2-SWH1
Organism: Saccharomyces cerevisiae S288C
Complex Portal accession: CPX-27870

Components:
- SWH1 (Oxysterol-binding protein homolog 1, UniProt P35845)
- OSH2 (Oxysterol-binding protein homolog 2, UniProt Q12451)

Evidence: machine learning method evidence used in automatic assertion (ECO:0008004)